One subsystem of Gut microbiome atlas model msp_0453, a genome-scale metabolic model of unclassified Clostridiales 5 (metagenomic species pangenome msp_0453): 13 reactions.
The model file names no subsystems; reactions are grouped by the subsystem or pathway that their identifiers have in BiGG, VMH, KEGG or MetaCyc, so a group may be only a fragment of its pathway.

1. L-Serine hydro-lyase (adding indoleglycerol-phosphate), EC 4.2.1.20
   L-Serine + indol → H2O + L-Tryptophan  (cytosol)

2. L-Arogenate hydro-lyase (decarboxylating), EC 4.2.1.51, 4.2.1.91
   H+ + Pretyrosine → H2O + CO2 + L-Phenylalanine  (cytosol)

3. Phosphoenolpyruvate:D-erythrose-4-phosphate, EC 2.5.1.54, 4.1.2.15
   H2O + Phosphoenolpyruvate + D-Erythrose4-phosphate → Phosphate + H+ + DAHP  (cytosol)

4. 2-Dehydro-3-deoxy-D-arabino-heptonate 7-phosphate phosphate-lyase, EC 4.2.3.4, 4.6.1.3
   DAHP → Phosphate + H+ + 5-Dehydroquinate  (cytosol)

5. 3-Dehydroquinate hydro-lyase, EC 4.2.1.10
   5-Dehydroquinate → H2O + 3-Dehydroshikimate  (cytosol)

6. Shikimate:NADP+ 5-oxidoreductase, EC 1.1.1.25, 1.1.1.282
   NADP + Shikimate ⇌ NADPH + H+ + 3-Dehydroshikimate  (cytosol)

7. (1S,2R)-1-C-(indol-3-yl)glycerol 3-phosphate, EC 4.1.2.8, 4.2.1.20
   Glyceraldehyde3-phosphate + indol → Indoleglycerol phosphate  (cytosol)

8. ATP:shikimate 3-phosphotransferase, EC 2.7.1.71
   ATP + Shikimate → ADP + 3-phosphoshikimate  (cytosol)

9. Phosphoenolpyruvate:3-phosphoshikimate, EC 2.5.1.19
   Phosphoenolpyruvate + 3-phosphoshikimate ⇌ Phosphate + H+ + 5-O--1-Carboxyvinyl-3-phosphoshikimate  (cytosol)

10. 5-O-(1-Carboxyvinyl)-3-phosphoshikimate phosphate-lyase, EC 4.2.3.5
   5-O--1-Carboxyvinyl-3-phosphoshikimate → Phosphate + H+ + Chorismate  (cytosol)

11. Chorismate pyruvatemutase, EC 5.4.99.5
   Chorismate → Prephenate  (cytosol)

12. Prephenate hydro-lyase (decarboxylating), EC 4.2.1.51, 4.2.1.91
   H+ + Prephenate → H2O + CO2 + Phenylpyruvate  (cytosol)

13. Prephenate:NAD+ oxidoreductase(decarboxylating), EC 1.3.1.12, 1.3.1.43, 1.3.1.52
   NAD + Prephenate → NADH + CO2 + p-hydroxyphenylpyruvate  (cytosol)

Subsystem: Phenylalanine, tyrosine and tryptophan biosynthesis